A KEGG organism pathway
Organism: Halomonas aestuarii (Prokaryotes > Bacteria > other Gammaproteobacteria > Halomonas)
Derived from the reference map by orthology, which does not show that the pathway is active here.

Reactions
* 3-Oxo-OPC8-CoA => OPC6-CoA. OPC6-CoA + Acetyl-CoA <=> CoA + 3-Oxo-OPC8-CoA (R07891, EC 2.3.1.16). Catalysed by acetyl-CoA acyltransferase: fadA (BOX17_02640), BOX17_13270.
* 3-Oxo-OPC6-CoA => OPC4-CoA. OPC4-CoA + Acetyl-CoA <=> CoA + 3-Oxo-OPC6-CoA (R07895, EC 2.3.1.16). Catalysed by acetyl-CoA acyltransferase: fadA, BOX17_13270.
* 3-Oxo-OPC4-CoA => (+)-7-Isojasmonic acid CoA. (+)-7-Isojasmonic acid CoA + Acetyl-CoA <=> CoA + 3-Oxo-OPC4-CoA (R07899, EC 2.3.1.16). Catalysed by acetyl-CoA acyltransferase: fadA, BOX17_13270.
* Phosphatidylcholine => (9Z,12Z,15Z)-Octadecatrienoic acid. Phosphatidylcholine + H2O <=> 1-Acyl-sn-glycero-3-phosphocholine + (9Z,12Z,15Z)-Octadecatrienoic acid (R07859, EC 3.1.1.4). Catalysed by phospholipase A1/A2: BOX17_13220.
* Phosphatidylcholine => (9Z,12Z,15Z)-Octadecatrienoic acid. Phosphatidylcholine + H2O <=> 2-Acyl-sn-glycero-3-phosphocholine + (9Z,12Z,15Z)-Octadecatrienoic acid (R07860, EC 3.1.1.32). Catalysed by phospholipase A1/A2: BOX17_13220.

The pathway described above: alpha-Linolenic acid metabolism - Halomonas aestuarii
KEGG pathway hsi00592
Class: Metabolism > Lipid metabolism
